Glycerol degradation via glycerol kinase pathway in Agrobacterium bohemicum

Class: Polyol metabolism. Proteins placed by automatic annotation (unreviewed entries).

Sub-pathway: sn-glycerol 3-phosphate from glycerol
Step 1 of 1: glycerol kinase (EC 2.7.1.30). Genes: glpK (ATO67_04185, A0A135P360)
  glycerol + ATP = sn-glycerol 3-phosphate + ADP + H(+) [RHEA:21644]
